Organism: Paracoccidioides brasiliensis. Proteins placed by automatic annotation (unreviewed entries).

Other members. Genes: PADG_03871 (C1G9D5)

Pathway: urea degradation (nitrogen metabolism) in Paracoccidioides brasiliensis.
